Organism: Candidatus Pantoea edessiphila. Proteins placed by automatic annotation (unreviewed entries).

Member: 6-carboxytetrahydropterin synthase (EC 4.1.2.50). Genes: queD (CRV10_02860, A0A2P5SVN7)
  7,8-dihydroneopterin 3'-triphosphate + H2O = 6-carboxy-5,6,7,8-tetrahydropterin + triphosphate + acetaldehyde + 2 H(+) [RHEA:27966]
Member: 7-carboxy-7-deazaguanine synthase (EC 4.3.99.3). Genes: queE (CRV10_02865, A0A2P5SVN3)
  6-carboxy-5,6,7,8-tetrahydropterin + H(+) = 7-carboxy-7-carbaguanine + NH4(+) [RHEA:27974]
Member: 7-cyano-7-deazaguanine synthase (EC 6.3.4.20). Genes: queC (CRV10_03155, A0A2P5SVG6)
  7-carboxy-7-carbaguanine + NH4(+) + 2 ATP = 7-cyano-7-carbaguanine + 2 AMP + 2 diphosphate + 2 H(+) [RHEA:27982]

Pathway: 7-cyano-7-deazaguanine biosynthesis (purine metabolism) in Candidatus Pantoea edessiphila.
